A KEGG organism pathway
Organism: Phenylobacterium montanum (Prokaryotes > Bacteria > Alphaproteobacteria > Phenylobacterium)
Derived from the reference map by orthology, which does not show that the pathway is active here.

Genes:
* KCG34_03090: CoA transferase [K01796; EC 5.1.99.4]
* KCG34_00055: AMP-binding protein [K01897; EC 6.2.1.3]
* KCG34_08165: acyl--CoA ligase [K01897; EC 6.2.1.3]
* nudC (KCG34_14830): NAD(+) diphosphatase [K03426; EC 3.6.1.22]
* KCG34_02175: FAD-binding oxidoreductase [K00803; EC 2.5.1.26]
* KCG34_22515: NADP-dependent isocitrate dehydrogenase [K00031; EC 1.1.1.42]
* KCG34_14715: hydroxymethylglutaryl-CoA lyase [K01640; EC 4.1.3.4]
* KCG34_24320: superoxide dismutase family protein [K04565; EC 1.15.1.1]
* KCG34_14305: superoxide dismutase [K04564; EC 1.15.1.1]

Name of this pathway: Peroxisome - Phenylobacterium montanum
KEGG pathway caul04146
Class: Cellular Processes > Transport and catabolism

Peroxisomes are essential organelles that play a key role in redox signalling and lipid homeostasis. They contribute to many crucial metabolic processes such as fatty acid oxidation, biosynthesis of ether lipids and free radical detoxification. The biogenesis of peroxisomes starts with the early peroxins PEX3, PEX16 and PEX19 and proceeds via several steps. The import of membrane proteins into peroxisomes needs PEX19 for recognition, targeting and insertion via docking at PEX3. Matrix proteins in the cytosol are recognized by peroxisomal targeting signals (PTS) and transported to the docking complex at the peroxisomal membrane. Peroxisomes' deficiencies lead to severe and often fatal inherited peroxisomal disorders (PD). PDs are usually classified in two groups. The first group is disorders of peroxisome biogenesis which include Zellweger syndrome, and the second group is single peroxisomal enzyme deficiencies.
